Cell cycle - Caulobacter - Falsirhodobacter algicola
KEGG pathway fap04112
Organism: Falsirhodobacter algicola (Prokaryotes > Bacteria > Alphaproteobacteria > Falsirhodobacter)
The steps and any description are KEGG's general ones. This genome's genes are matched to them by orthology.
Only part of this genome's gene assignments is listed here.
Class: Cellular Processes > Cell growth and death

Interactions and regulation (reference wiring, genes placed by orthology)
  dnaA induces expression of GR316_11925 [dnaB].
  GR316_03370 [cckA] activates GR316_02855 [chpT] by phosphorylation.
  GR316_04410 [lon] inhibits GR316_07750 [ccrM].

Genes
  GR316_04410: endopeptidase La [K01338; EC 3.4.21.53]
  GR316_04240: ATP-dependent Clp protease proteolytic subunit [K01358; EC 3.4.21.92]
  dnaA (GR316_06545): chromosomal replication initiator protein [K02313]
  GR316_11925: replicative DNA helicase [K02314; EC 5.6.2.3]
  GR316_00045: diguanylate cyclase [K02488; EC 2.7.7.65]
  murG (GR316_01225): undecaprenyldiphospho-muramoylpentapeptide beta-N-acetylglucosaminyltransferase [K02563; EC 2.4.1.227]
  ftsZ (GR316_01260): cell division protein FtsZ [K03531]
  clpX (GR316_04235): ATP-dependent Clp protease ATP-binding subunit ClpX [K03544]
  ftsA (GR316_01255): cell division protein FtsA [K03590]
  rseP (GR316_03680): regulator of sigma E protease [K11749; EC 3.4.24.-]
  GR316_07750: site-specific DNA-methyltransferase [K13581; EC 2.1.1.72]
  GR316_03370: response regulator [K13587; EC 2.7.13.3]
  GR316_02855: histidine phosphotransferase [K13588]
